Lysine degradation in Oceanobacillus sp. 143
Subsystem of Oceanobacillus_SEED_model (itsamit/GCM), a genome-scale metabolic model of Oceanobacillus sp. 143. It holds 5 reactions and 12 genes.
The model file names no subsystems; reactions are grouped by the subsystem or pathway that their identifiers have in BiGG, VMH, KEGG or MetaCyc, so a group may be only a fragment of its pathway.

reaction | equation | compartment | EC | gene rule | PMID
rxn02170_c0: L-3-Aminobutyryl-CoA ammonia-lyase | L-3-Aminobutyryl-CoA ⇌ NH3 + H+ + Crotonyl-CoA | cytosol_0 | 4.3.1.14 | fig|6666666.1000604.peg.2587 | -
rxn00868_c0: Butanoyl-CoA:(acceptor) 2,3-oxidoreductase | NADH + H+ + Crotonyl-CoA → NAD + Butyryl-CoA | cytosol_0 | 1.3.1.44, 1.3.8.1 | fig|6666666.1000604.peg.5832 or fig|6666666.1000604.peg.5831 or fig|6666666.1000604.peg.5830 or fig|6666666.1000604.peg.5834 or fig|6666666.1000604.peg.5833 or fig|6666666.1000604.peg.462 | -
rxn02916_c0: 6-Amino-2-oxohexanoate cyclation | 2-Oxo-6-aminocaproate → H2O + H+ + delta1-Piperideine-2-carboxylate | cytosol_0 | - | unknown gene | -
rxn02045_c0: D-2,6-Diaminohexanoic acid 5,6-aminomutase | D-Lysine ⇌ 2,5-Diaminohexanoate | cytosol_0 | 5.4.3.4 | fig|6666666.1000604.peg.3867 or fig|6666666.1000604.peg.1678 or fig|6666666.1000604.peg.3868 | -
rxn00314_c0: N2 D 1 carboxylethyl L lysine NADP plus oxidoreductase L lysine forming | H2O + NADP + Lysopine ⇌ NADPH + Pyruvate + L-Lysine + H+ | cytosol_0 | 1.5.1.16 | fig|6666666.1000604.peg.2557 or fig|6666666.1000604.peg.20 | -

Genes: fig|6666666.1000604.peg.2587, fig|6666666.1000604.peg.5832, fig|6666666.1000604.peg.5831, fig|6666666.1000604.peg.5830, fig|6666666.1000604.peg.5834, fig|6666666.1000604.peg.5833, fig|6666666.1000604.peg.462, fig|6666666.1000604.peg.3867, fig|6666666.1000604.peg.1678, fig|6666666.1000604.peg.3868, fig|6666666.1000604.peg.2557, fig|6666666.1000604.peg.20